MapMan bin: Protein homeostasis > ubiquitin-proteasome system > 26S proteasome > 20S core particle > beta-type components > component beta type-2
Species: Lactuca sativa
Database: MapMan bin assignment (PLAZA 5.0)
Identifier: 19.2.5.1.2.2
Parent bin: Protein homeostasis > ubiquitin-proteasome system > 26S proteasome > 20S core particle > beta-type components

Genes assigned to this bin (2):
- Lsat_1_v5_gn_3_30120
- Lsat_1_v5_gn_8_32720
